MapMan bin: Protein modification > phosphorylation > TKL protein kinase superfamily > protein kinase (Extensin)
Species: Aquilegia oxysepala
Database: MapMan bin assignment (PLAZA 5.0)
Identifier: 18.4.1.18
Parent bin: Protein modification > phosphorylation > TKL protein kinase superfamily

Genes assigned to this bin (5):
Aqoxy2G03238, Aqoxy2G04185, Aqoxy4G00289, Aqoxy5G00086, Aqoxy7G01206
